A KEGG organism pathway
Organism: Candidatus Southlakia epibionticum (Prokaryotes > Bacteria > Bacteria incertae sedis > Southlakia)
Derived from the reference map by orthology, which does not show that the pathway is active here.
Only part of this genome's gene assignments is listed here.

Reactions
* UDP-alpha-D-galactose <=> UDP-glucose. UDP-glucose <=> UDP-alpha-D-galactose (R00291, EC 5.1.3.2). Catalysed by UDP-glucose 4-epimerase: galE_2 (SEML1_0870), galE_1 (SEML1_0885).
* D-Tagatose 1,6-bisphosphate <=> Glycerone phosphate + D-Glyceraldehyde 3-phosphate (R01069, EC 4.1.2.40). Catalysed by tagatose 1,6-diphosphate aldolase GatY/KbaY: SEML1_0548.
* Sucrose => D-Glucose + D-Fructose. Sucrose + H2O <=> D-Fructose + D-Glucose (R00801, EC 3.2.1.20). Catalysed by alpha-glucosidase: SEML1_0611.

The pathway described above: Galactose metabolism - Candidatus Southlakia epibionticum
KEGG pathway sepb00052
Class: Metabolism > Carbohydrate metabolism
